Organism: Atrichornis clamosus. Proteins placed by automatic annotation (unreviewed entries).

Sub-pathway: creatine from L-arginine and glycine
Step 1 of 2: glycine amidinotransferase (EC 2.1.4.1). Genes: Gatm (ATRCLA_R01706, A0A852PD85)
  L-arginine + glycine = guanidinoacetate + L-ornithine [RHEA:13201]

Pathway: creatine biosynthesis (amine and polyamine biosynthesis) in Atrichornis clamosus.
